Amino acid metabolism > degradation > aromatic amino acid
Oryza brachyantha, MapMan bin assignment (PLAZA 5.0)

Identifier: 4.2.8
Parent bin: Amino acid metabolism > degradation
Child terms with annotated genes: Amino acid metabolism > degradation > aromatic amino acid > aromatic-amino-acid aminotransferase (1); Amino acid metabolism > degradation > aromatic amino acid > aromatic amino acid decarboxylase (5); Amino acid metabolism > degradation > aromatic amino acid > tyrosine (10)

Amino acid metabolism > degradation > aromatic amino acid > aromatic-amino-acid aminotransferase (1):
LOC102713125

Amino acid metabolism > degradation > aromatic amino acid > aromatic amino acid decarboxylase (5):
LOC102709875 LOC102717726 LOC102719590 OB08G12700 OB08G12710

Amino acid metabolism > degradation > aromatic amino acid > tyrosine (10):
- LOC102704289 (glutathione S-transferase zeta class-like)
- LOC102711628 (homogentisate 1,2-dioxygenase)
- LOC102711499 (nicotianamine aminotransferase 1-like)
- OB12G15530
- LOC102703837 (fumarylacetoacetase)
- LOC102721517 (glutathione S-transferase Z1-like)
- LOC102710536 (nicotianamine aminotransferase 1-like)
- LOC102717663 (nicotianamine aminotransferase 1-like)
- LOC102714105 (nicotianamine aminotransferase 1-like)
- LOC102705484 (glutathione S-transferase-like)
